Organism: Lysinibacillus macroides. Proteins placed by automatic annotation (unreviewed entries).

Member: molybdopterin molybdotransferase (EC 2.10.1.1). Genes: ADM90_08890 (A0A0M9DMV8)
  adenylyl-molybdopterin + molybdate = Mo-molybdopterin + AMP + H(+) [RHEA:35047]
Member: GTP 3',8-cyclase (EC 4.1.99.22). Genes: moaA (ADM90_08865, A0A0M9DKN1)
  GTP + AH2 + S-adenosyl-L-methionine = (8S)-3',8-cyclo-7,8-dihydroguanosine 5'-triphosphate + 5'-deoxyadenosine + L-methionine + A + H(+) [RHEA:49576]
Member: cyclic pyranopterin monophosphate synthase (EC 4.6.1.17). Genes: moaC (ADM90_08870, A0A0M9DLK4)
  (8S)-3',8-cyclo-7,8-dihydroguanosine 5'-triphosphate = cyclic pyranopterin phosphate + diphosphate [RHEA:49580]
Other members. Genes: ADM90_08880 (A0A0M9DL74), ADM90_08905 (A0A0N0CWM5)

Pathway: molybdopterin biosynthesis (cofactor biosynthesis) in Lysinibacillus macroides.
